MapMan bin: RNA processing > ribonuclease activities > RNase P ribonuclease activities
Species: Ostreococcus lucimarinus
Database: MapMan bin assignment (Mercator4 X4, Ensembl Plants 39)
Identifier: 16.5.1
Parent bin: RNA processing > ribonuclease activities
Child terms with annotated genes: RNA processing > ribonuclease activities > RNase P ribonuclease activities > protein-only RNase P (1); RNA processing > ribonuclease activities > RNase P ribonuclease activities > RNA-dependent RNase P complex (7)

RNA processing > ribonuclease activities > RNase P ribonuclease activities > protein-only RNase P (1):
- OSTLU_29136 (predicted protein)

RNA processing > ribonuclease activities > RNase P ribonuclease activities > RNA-dependent RNase P complex (7):
OSTLU_30614 OSTLU_94166 OSTLU_93614 OSTLU_93613 OSTLU_31306 OSTLU_26376 OSTLU_94165
